Lipopolysaccharide biosynthesis in Photorhabdus thracensis

Class: Bacterial outer membrane biogenesis. Proteins placed by automatic annotation (unreviewed entries).

Member: 3-deoxy-manno-octulosonate-8-phosphatase (EC 3.1.3.45). Genes: VY86_13260 (A0A0F7LQ60)
  3-deoxy-alpha-D-manno-2-octulosonate-8-phosphate + H2O = 3-deoxy-alpha-D-manno-oct-2-ulosonate + phosphate [RHEA:11500]
Member: 3-deoxy-8-phosphooctulonate synthase (EC 2.5.1.55). Genes: kdsA (VY86_20620, A0A0F7LU02)
  D-arabinose 5-phosphate + phosphoenolpyruvate + H2O = 3-deoxy-alpha-D-manno-2-octulosonate-8-phosphate + phosphate [RHEA:14053]
Member: UDP-4-amino-4-deoxy-L-arabinose formyltransferase (EC 2.1.2.13); UDP-glucuronic acid oxidase (UDP-4-keto-hexauronic acid decarboxylating) (EC 1.1.1.305). Genes: arnA (VY86_18210, A0A0F7LSV0)
  UDP-4-amino-4-deoxy-beta-L-arabinose + (6R)-10-formyltetrahydrofolate = UDP-4-deoxy-4-formamido-beta-L-arabinose + (6S)-5,6,7,8-tetrahydrofolate + H(+) [RHEA:24706]
  UDP-alpha-D-glucuronate + NAD(+) = UDP-beta-L-threo-pentopyranos-4-ulose + CO2 + NADH [RHEA:24702]
Member: UDP-4-amino-4-deoxy-L-arabinose aminotransferase (EC 2.6.1.87). Genes: arnB (VY86_18200, A0A0F7LNX0)
  UDP-4-amino-4-deoxy-beta-L-arabinose + 2-oxoglutarate = UDP-beta-L-threo-pentopyranos-4-ulose + L-glutamate [RHEA:24710]
Member: undecaprenyl-phosphate 4-deoxy-4-formamido-L-arabinose transferase (EC 2.4.2.53). Genes: arnC (VY86_18205, A0A0F7LQY7)
  UDP-4-deoxy-4-formamido-beta-L-arabinose + di-trans,octa-cis-undecaprenyl phosphate = 4-deoxy-4-formamido-alpha-L-arabinopyranosyl di-trans,octa-cis-undecaprenyl phosphate + UDP [RHEA:27722]
Member: 4-deoxy-4-formamido-L-arabinose-phosphoundecaprenol deformylase (EC 3.5.1.n3). Genes: arnD (VY86_18215, A0A0F7LT96)
  4-deoxy-4-formamido-alpha-L-arabinopyranosyl di-trans,octa-cis-undecaprenyl phosphate + H2O = 4-amino-4-deoxy-alpha-L-arabinopyranosyl di-trans,octa-cis-undecaprenyl phosphate + formate [RHEA:27734]
Member: Kdo2-lipid IVA acyltransferase (EC 2.3.1.241). Genes: lpxL (VY86_21910, A0A0F7LUT1)
  an alpha-Kdo-(2->4)-alpha-Kdo-(2->6)-lipid IVA + a fatty acyl-[ACP] = an alpha-Kdo-(2->4)-alpha-Kdo-(2->6)-(acyl)-lipid IVA + holo-[ACP] [RHEA:69396]
Member: acyl-Kdo2-lipid IVA acyltransferase (EC 2.3.1.243). Genes: lpxM (VY86_20380, A0A0F7LU77)
  an alpha-Kdo-(2->4)-alpha-Kdo-(2->6)-(acyl)-lipid IVA + a fatty acyl-[ACP] = an alpha-Kdo-(2->4)-alpha-Kdo-(2->6)-lipid A + holo-[ACP] [RHEA:69400]
Other members. Genes: arnE (VY86_18225, A0A0F7LP23), arnF (VY86_18230, A0A0F7LR16)
